A KEGG organism pathway
Organism: Neodiprion pinetum (white pine sawfly) (Eukaryotes > Animals > Insects > Hymenoptera)
Derived from the reference map by orthology, which does not show that the pathway is active here.

Reaction sequence 1:
(1) Tetrahydrofolate <=> 5,10-Methylenetetrahydrofolate. 5,10-Methylenetetrahydrofolate + Glycine + H2O <=> Tetrahydrofolate + L-Serine (R00945, EC 2.1.2.1). Catalysed by glycine hydroxymethyltransferase: Shmt (124213151).
(2) 5,10-Methylenetetrahydrofolate <=> 5,10-Methenyltetrahydrofolate. 5,10-Methylenetetrahydrofolate + NADP+ <=> 5,10-Methenyltetrahydrofolate + NADPH (R01220, EC 1.5.1.5). Catalysed by methylenetetrahydrofolate dehydrogenase (NADP+) / methenyltetrahydrofolate cyclohydrolase / formyltetrahydrofolate synthetase: pug (124222828). Alternatively: 5,10-Methylenetetrahydrofolate + NAD+ <=> 5,10-Methenyltetrahydrofolate + NADH (R01218, EC 1.5.1.15). Catalysed by methylenetetrahydrofolate dehydrogenase(NAD+) / 5,10-methenyltetrahydrofolate cyclohydrolase: 124220634.
(3) 5,10-Methenyltetrahydrofolate <=> 10-Formyltetrahydrofolate. 5,10-Methenyltetrahydrofolate + H2O <=> 10-Formyltetrahydrofolate + H+ (R01655, EC 3.5.4.9). Catalysed by methylenetetrahydrofolate dehydrogenase (NADP+) / methenyltetrahydrofolate cyclohydrolase / formyltetrahydrofolate synthetase: pug; methylenetetrahydrofolate dehydrogenase(NAD+) / 5,10-methenyltetrahydrofolate cyclohydrolase: 124220634.
(4) 10-Formyltetrahydrofolate <=> Tetrahydrofolate. Tetrahydrofolate + Formate + ATP <=> ADP + Orthophosphate + 10-Formyltetrahydrofolate (R00943, EC 6.3.4.3). Catalysed by methylenetetrahydrofolate dehydrogenase (NADP+) / methenyltetrahydrofolate cyclohydrolase / formyltetrahydrofolate synthetase: pug.

Reaction sequence 2:
(1) L-Methionine => S-Adenosyl-L-methionine. Orthophosphate + Diphosphate + S-Adenosyl-L-methionine <=> ATP + L-Methionine + H2O (R00177, EC 2.5.1.6). Catalysed by S-adenosylmethionine synthetase: Sam-S (124214656).
(2) S-Adenosyl-L-methionine => S-Adenosyl-L-homocysteine. S-Adenosyl-L-methionine + DNA cytosine <=> S-Adenosyl-L-homocysteine + 5-Methylcytosine in DNA (R04858, EC 2.1.1.37). Catalysed by DNA (cytosine-5)-methyltransferase 1: 124219211.
(3) S-Adenosyl-L-homocysteine => L-Homocysteine. S-Adenosyl-L-homocysteine + H2O <=> Adenosine + L-Homocysteine (R00192, EC 3.13.2.1). Catalysed by adenosylhomocysteinase: Ahcy (124219224), 124219864.
(4) L-Serine + L-Homocysteine => L-Cystathionine. L-Serine + L-Homocysteine <=> L-Cystathionine + H2O (R01290, EC 4.2.1.22). Catalysed by cystathionine beta-synthase: Cbs (124211609).

Further reactions:
Sarcosine => Glycine. Sarcosine + Tetrahydrofolate + Electron-transferring flavoprotein <=> Glycine + 5,10-Methylenetetrahydrofolate + Reduced electron-transferring flavoprotein (R00611, EC 1.5.8.3). Catalysed by sarcosine dehydrogenase: 124214228.
L-Cystathionine => L-Cysteine. L-Cystathionine + H2O <=> L-Cysteine + Ammonia + 2-Oxobutanoate (R01001, EC 4.4.1.1). Catalysed by cystathionine gamma-lyase: Cth (124217050).
Betaine aldehyde => Betaine. Betaine aldehyde + NAD+ + H2O <=> Betaine + NADH + 2 H+ (R02565, EC 1.2.1.8). Catalysed by aldehyde dehydrogenase family 7 member A1: Aldh7A1 (124218611).
Betaine aldehyde => Betaine. Betaine aldehyde + NADP+ + H2O <=> Betaine + NADPH + 2 H+ (R02566, EC 1.2.1.8). Catalysed by aldehyde dehydrogenase family 7 member A1: Aldh7A1.
Tetrahydrofolate <=> 5,10-Methylenetetrahydrofolate. [Protein]-S8-aminomethyldihydrolipoyllysine + Tetrahydrofolate <=> Dihydrolipoylprotein + 5,10-Methylenetetrahydrofolate + Ammonia (R04125, EC 2.1.2.10). Catalysed by glycine cleavage system T protein (aminomethyltransferase): 124221437.
5,10-Methylenetetrahydrofolate <=> Dihydrofolate. dUMP + 5,10-Methylenetetrahydrofolate <=> Dihydrofolate + dTMP (R02101, EC 2.1.1.45). Catalysed by thymidylate synthase: Ts (124221030).
Dihydrofolate <=> Tetrahydrofolate. Tetrahydrofolate + NAD+ <=> Dihydrofolate + NADH + H+ (R00936, EC 1.5.1.3). Catalysed by dihydrofolate reductase: Dhfr (124213943).
Dihydrofolate <=> Tetrahydrofolate. Tetrahydrofolate + NADP+ <=> Dihydrofolate + NADPH + H+ (R00939, EC 1.5.1.3). Catalysed by dihydrofolate reductase: Dhfr.
5,10-Methenyltetrahydrofolate => Folinic acid. Folinic acid <=> 5,10-Methenyltetrahydrofolate + H2O (R02300, EC 2.1.2.10). Catalysed by glycine cleavage system T protein (aminomethyltransferase): 124221437.
Folinic acid => 5,10-Methenyltetrahydrofolate. ATP + Folinic acid + H+ <=> ADP + Orthophosphate + 5,10-Methenyltetrahydrofolate (R02301, EC 6.3.3.2). Catalysed by 5-formyltetrahydrofolate cyclo-ligase: Mthfs (124211242).
5,10-Methenyltetrahydrofolate => Tetrahydrofolate. 5'-Phosphoribosylglycinamide + 5,10-Methenyltetrahydrofolate + H2O <=> 5'-Phosphoribosyl-N-formylglycinamide + Tetrahydrofolate (R04326, EC 2.1.2.2). Catalysed by phosphoribosylamine--glycine ligase / phosphoribosylglycinamide formyltransferase / phosphoribosylformylglycinamidine cyclo-ligase: Gart (124220167).
10-Formyltetrahydrofolate => Tetrahydrofolate. 10-Formyltetrahydrofolate + NADP+ + H2O <=> Tetrahydrofolate + CO2 + NADPH + H+ (R00941, EC 1.5.1.6). Catalysed by formyltetrahydrofolate dehydrogenase: 124213590.
10-Formyltetrahydrofolate <=> Tetrahydrofolate. 10-Formyltetrahydrofolate + 5'-Phosphoribosylglycinamide <=> Tetrahydrofolate + 5'-Phosphoribosyl-N-formylglycinamide (R04325, EC 2.1.2.2). Catalysed by phosphoribosylamine--glycine ligase / phosphoribosylglycinamide formyltransferase / phosphoribosylformylglycinamidine cyclo-ligase: Gart.
10-Formyltetrahydrofolate <=> Tetrahydrofolate. 10-Formyltetrahydrofolate + 1-(5'-Phosphoribosyl)-5-amino-4-imidazolecarboxamide <=> Tetrahydrofolate + 1-(5'-Phosphoribosyl)-5-formamido-4-imidazolecarboxamide (R04560, EC 2.1.2.3). Catalysed by phosphoribosylaminoimidazolecarboxamide formyltransferase / IMP cyclohydrolase: 124213893.
Glycine + S-Adenosyl-L-methionine => Sarcosine + S-Adenosyl-L-homocysteine. S-Adenosyl-L-methionine + Glycine <=> S-Adenosyl-L-homocysteine + Sarcosine (R00367, EC 2.1.1.20). Catalysed by glycine N-methyltransferase: Gnmt (124221571).
L-Homocysteine => L-Methionine. S-Methyl-L-methionine + L-Homocysteine <=> 2 L-Methionine (R11063, EC 2.1.1.10). Catalysed by homocysteine S-methyltransferase: 124221062.
Folate => Tetrahydrofolate. Tetrahydrofolate + 2 NAD+ <=> Folate + 2 NADH + 2 H+ (R00937, EC 1.5.1.3). Catalysed by dihydrofolate reductase: Dhfr.
Folate => Tetrahydrofolate. Tetrahydrofolate + 2 NADP+ <=> Folate + 2 NADPH + 2 H+ (R00940, EC 1.5.1.3). Catalysed by dihydrofolate reductase: Dhfr.
Folate <=> Dihydrofolate. Dihydrofolate + NAD+ <=> Folate + NADH + H+ (R02235, EC 1.5.1.3). Catalysed by dihydrofolate reductase: Dhfr.
Folate <=> Dihydrofolate. Dihydrofolate + NADP+ <=> Folate + NADPH + H+ (R02236, EC 1.5.1.3). Catalysed by dihydrofolate reductase: Dhfr.

Other genes on the map:
124217647: glycine dehydrogenase (decarboxylating), mitochondrial isoform X1 [K00281; EC 1.4.4.2]
124216392: dihydrolipoyl dehydrogenase, mitochondrial [K00382; EC 1.8.1.4]
ppl (124212574): glycine cleavage system H protein [K02437]

This pathway is One carbon pool by folate - Neodiprion pinetum (white pine sawfly).
KEGG pathway npt00670
Class: Metabolism > Metabolism of cofactors and vitamins

Modules complete in this genome:
Methionine degradation (M00035)
C1-unit interconversion, eukaryotes (M00141)
Cysteine biosynthesis, homocysteine + serine => cysteine (M00338)
Glycine cleavage system (M00621)
